AMP biosynthesis via de novo pathway in Metabacillus lacus

Class: Purine metabolism. Proteins placed by automatic annotation (unreviewed entries).

Sub-pathway: AMP from IMP
Step 1 of 2: adenylosuccinate synthase (EC 6.3.4.4). Genes: purA (GJU40_14750, A0A7X2J154)
  IMP + L-aspartate + GTP = N(6)-(1,2-dicarboxyethyl)-AMP + GDP + phosphate + 2 H(+) [RHEA:15753]
Step 2 of 2: adenylosuccinate lyase (EC 4.3.2.2). Genes: purB (GJU40_10885, A0A7X2M034)
  N(6)-(1,2-dicarboxyethyl)-AMP = fumarate + AMP [RHEA:16853]
  (2S)-2-[5-amino-1-(5-phospho-beta-D-ribosyl)imidazole-4-carboxamido]succinate = 5-amino-1-(5-phospho-beta-D-ribosyl)imidazole-4-carboxamide + fumarate [RHEA:23920]
